A KEGG organism pathway
Organism: Infirmifilum lucidum (Prokaryotes > Archaea > Thermoproteota > Infirmifilum)
The steps and any description are KEGG's general ones. This genome's genes are matched to them by orthology.
Only part of this genome's gene assignments is listed here.

Reaction sequence 1
Step 1: alpha-D-Galactose => alpha-D-Galactose 1-phosphate. ATP + alpha-D-Galactose <=> ADP + alpha-D-Galactose 1-phosphate (R01092, EC 2.7.1.6). Catalysed by galactokinase: IG193_01800.
Step 2: alpha-D-Galactose 1-phosphate <=> UDP-alpha-D-galactose. UDP-glucose + alpha-D-Galactose 1-phosphate <=> D-Glucose 1-phosphate + UDP-alpha-D-galactose (R00955, EC 2.7.7.12). Catalysed by UDPglucose--hexose-1-phosphate uridylyltransferase: galT (IG193_01805), IG193_06310.

Further reactions
- UDP-alpha-D-galactose <=> UDP-glucose. UDP-glucose <=> UDP-alpha-D-galactose (R00291, EC 5.1.3.2). Catalysed by UDP-glucose 4-epimerase: IG193_01460, IG193_02455.
- Lactose => alpha-D-Glucose + D-Galactose. Lactose + H2O <=> alpha-D-Glucose + D-Galactose (R01678, EC 3.2.1.23). Catalysed by beta-galactosidase: IG193_01815.
- alpha-D-Glucose <=> alpha-D-Glucose 6-phosphate. ATP + alpha-D-Glucose <=> ADP + alpha-D-Glucose 6-phosphate (R01786, EC 2.7.1.2). Catalysed by glucokinase: IG193_03055.
- Galactan => D-Galactose. Galactan + H2O <=> D-Galactose + Galactan (R01105, EC 3.2.1.23). Catalysed by beta-galactosidase: IG193_01815.
- D-Glucose 1-phosphate <=> UDP-glucose. UTP + D-Glucose 1-phosphate <=> Diphosphate + UDP-glucose (R00289, EC 2.7.7.9). Catalysed by UTP--glucose-1-phosphate uridylyltransferase: IG193_07645.
- D-Glucose 1-phosphate <=> alpha-D-Glucose 6-phosphate (R00959, EC 5.4.2.2). Catalysed by phosphomannomutase / phosphoglucomutase: IG193_03250, IG193_03490.

Name of this pathway: Galactose metabolism - Infirmifilum lucidum
KEGG pathway thel00052
Class: Metabolism > Carbohydrate metabolism

Modules complete in this genome
- UDP-Gal biosynthesis, Gal => UDP-Gal (M00554)
